A KEGG organism pathway
Organism: Thermococcus aciditolerans (Prokaryotes > Archaea > Methanobacteriota > Thermococcus)
Genes are placed on KEGG's reference pathway by orthology. The organism may not use every step.

Reactions
* Daidzin => Daidzein. Daidzin + H2O <=> Daidzein + beta-D-Glucose (R13051, EC 3.2.1.21). Catalysed by beta-glucosidase: FPV09_10735.
* Genistin => Genistein. Genistin + H2O <=> Genistein + beta-D-Glucose (R13052, EC 3.2.1.21). Catalysed by beta-glucosidase: FPV09_10735.
* Isoquercitrin => Quercetin. Isoquercitrin + H2O <=> Quercetin + beta-D-Glucose (R13065, EC 3.2.1.21). Catalysed by beta-glucosidase: FPV09_10735.
* Naringenin 7-O-beta-D-glucoside => Naringenin. Naringenin 7-O-beta-D-glucoside + H2O <=> Naringenin + beta-D-Glucose (R13081, EC 3.2.1.21). Catalysed by beta-glucosidase: FPV09_10735.

Name of this pathway: Degradation of flavonoids - Thermococcus aciditolerans
KEGG pathway them00946
Class: Metabolism > Biosynthesis of other secondary metabolites
